Protoporphyrin-IX biosynthesis in Staphylococcus argensis

Class: Porphyrin-containing compound metabolism. Proteins placed by automatic annotation (unreviewed entries).

Sub-pathway: 5-aminolevulinate from L-glutamyl-tRNA(Glu)
Step 1 of 2: glutamyl-tRNA reductase (EC 1.2.1.70). Genes: hemA (CD039_05345, A0A2K4FGW6)
  (S)-4-amino-5-oxopentanoate + tRNA(Glu) + NADP(+) = L-glutamyl-tRNA(Glu) + NADPH + H(+) [RHEA:12344]
Step 2 of 2: glutamate-1-semialdehyde 2,1-aminomutase (EC 5.4.3.8). Genes: hemL (CD039_05320, A0A2K4FFL6), hemL (CD039_06220, A0A2K4FG82)
  (S)-4-amino-5-oxopentanoate = 5-aminolevulinate [RHEA:14265]

Sub-pathway: coproporphyrinogen-III from 5-aminolevulinate
Step 1 of 4: porphobilinogen synthase (EC 4.2.1.24). Genes: CD039_05325 (A0A2K4FFS5)
  2 5-aminolevulinate = porphobilinogen + 2 H2O + H(+) [RHEA:24064]
Step 3 of 4: uroporphyrinogen-III synthase (EC 4.2.1.75). Genes: CD039_05330 (A0A2K4FFP9)
  hydroxymethylbilane = uroporphyrinogen III + H2O [RHEA:18965]
Step 4 of 4: uroporphyrinogen decarboxylase (EC 4.1.1.37). Genes: hemE (CD039_06125, A0A2K4FG34)
  uroporphyrinogen III + 4 H(+) = coproporphyrinogen III + 4 CO2 [RHEA:19865]
